Selenocompound metabolism - Roseovarius phycicola
KEGG pathway rphc00450
Organism: Roseovarius phycicola (Prokaryotes > Bacteria > Alphaproteobacteria > Roseovarius)
Derived from the reference map by orthology, which does not show that the pathway is active here.
Only part of this genome's gene assignments is listed here.
Class: Metabolism > Metabolism of other amino acids

[Reactions]
  L-Selenocysteine => L-Alanine + Hydrogen selenide. L-Selenocysteine + Reduced acceptor <=> Hydrogen selenide + L-Alanine + Acceptor (R03599, EC 4.4.1.16). Catalysed by cysteine desulfurase / selenocysteine lyase: RZ517_10500.
  Selenate => Adenylyl selenate. ATP + Selenate <=> Diphosphate + Adenylyl selenate (R04929, EC 2.7.7.4). Catalysed by sulfate adenylyltransferase: RZ517_04830.
  L-Selenocysteine => L-Selenocystathionine. O-Phosphorylhomoserine + L-Selenocysteine <=> L-Selenocystathionine + Orthophosphate (R04944, EC 2.5.1.48). Catalysed by cystathionine gamma-synthase: RZ517_10990.
  L-Selenocystathionine => Selenohomocysteine. L-Selenocystathionine + H2O <=> Selenohomocysteine + Ammonia + Pyruvate (R04941, EC 4.4.1.13). Catalysed by cysteine-S-conjugate beta-lyase: RZ517_04645.
  Selenohomocysteine => L-Selenomethionine. Selenohomocysteine + 5-Methyltetrahydropteroyltri-L-glutamate <=> L-Selenomethionine + Tetrahydropteroyltri-L-glutamate (R09365, EC 2.1.1.13). Catalysed by 5-methyltetrahydrofolate--homocysteine methyltransferase: bmt (RZ517_09475), RZ517_09650.
  L-Selenomethionine => Selenomethionyl-tRNA(Met). ATP + L-Selenomethionine + tRNA(Met) <=> AMP + Diphosphate + Selenomethionyl-tRNA(Met) (R04773, EC 6.1.1.10). Catalysed by methionyl-tRNA synthetase: metG (RZ517_06205).
  L-Selenocysteine => L-Selenocystathionine. O-Succinyl-L-homoserine + L-Selenocysteine <=> L-Selenocystathionine + Succinate (R04946, EC 2.5.1.48). Catalysed by cystathionine gamma-synthase: RZ517_10990.
  Selenite => Hydrogen selenide. Hydrogen selenide + 3 NADP+ + 3 H2O <=> Selenite + 3 NADPH + 5 H+ (R03596, EC 1.8.1.9). Catalysed by thioredoxin reductase (NADPH): trxB (RZ517_04850).
  Methylselenic acid => Methaneselenol. 2 NADPH + 2 H+ + Methylselenic acid <=> 2 NADP+ + 2 H2O + Methaneselenol (R09372, EC 1.8.1.9). Catalysed by thioredoxin reductase (NADPH): trxB.
